Glycerophospholipid metabolism in Oscillatoria acuminata PCC 6304
Subsystem of EMBL GEMs Oscillatoria acuminata PCC 6304, a genome-scale metabolic model of Oscillatoria acuminata PCC 6304. It holds 94 reactions and 14 genes.
The model file names no subsystems; reactions are grouped by the subsystem or pathway that their identifiers have in BiGG, VMH, KEGG or MetaCyc, so a group may be only a fragment of its pathway.

reaction | equation | compartment | EC | gene rule | PMID
ACPPAT120: Acyl-(acyl carrier protein):phosphate acyltransferase (C12:0) | Dodecanoyl-ACP (n-C12:0ACP) + H+ + Phosphate -> Acyl carrier protein + Dodecanoly-phosphate (n-C12:0) | cytosol | - | WP_015151012.1 | -
APH120: Acylphosphatase (C12:0) | Dodecanoly-phosphate (n-C12:0) + H2O -> Dodecanoate (n-C12:0) + 2 H+ + Phosphate | cytosol | - | WP_015151521.1 | -
2AGPEAT120: 2-acyl-glycerophospho-ethanolamine acyltransferase (n-C12:0) | 2-Acyl-sn-glycero-3-phosphoethanolamine (n-C12:0) + ATP + Dodecanoate (n-C12:0) -> AMP + Phosphatidylethanolamine (didodecanoyl, n-C12:0) + Diphosphate | cytosol | - | WP_015151036.1 | -
ACPPAT140: Acyl-(acyl carrier protein):phosphate acyltransferase (C14:0) | H+ + Myristoyl-ACP (n-C14:0ACP) + Phosphate -> Acyl carrier protein + Tetradecanoyl-phosphate (n-C14:0) | cytosol | - | WP_015151012.1 | -
APH140: Acylphosphatase (C14:0) | H2O + Tetradecanoyl-phosphate (n-C14:0) -> 2 H+ + Phosphate + Tetradecanoate (n-C14:0) | cytosol | - | WP_015151521.1 | -
2AGPEAT140: 2-acyl-glycerophospho-ethanolamine acyltransferase (n-C14:0) | 2-Acyl-sn-glycero-3-phosphoethanolamine (n-C14:0) + ATP + Tetradecanoate (n-C14:0) -> AMP + Phosphatidylethanolamine (ditetradecanoyl, n-C14:0) + Diphosphate | cytosol | - | WP_015151036.1 | -
2AGPGAT140: 2-acyl-glycerophospho-glycerol acyltransferase (n-C14:0) | 2-Acyl-sn-glycero-3-phosphoglycerol (n-C14:0) + ATP + Tetradecanoate (n-C14:0) -> AMP + Phosphatidylglycerol (ditetradecanoyl, n-C14:0) + Diphosphate | cytosol | - | WP_015151036.1 | -
ACPPAT141: Acyl-(acyl carrier protein):phosphate acyltransferase (C14:1) | H+ + Phosphate + Cis-tetradec-7-enoyl-[acyl-carrier protein] (n-C14:1) -> Acyl carrier protein + Tetradecanoyl-phosphate (n-C14:1) | cytosol | - | WP_015151012.1 | -
APH141: Acylphosphatase (C14:1) | H2O + Tetradecanoyl-phosphate (n-C14:1) -> 2 H+ + Phosphate + Tetradecenoate (n-C14:1) | cytosol | - | WP_015151521.1 | -
2AGPEAT141: 2-acyl-glycerophospho-ethanolamine acyltransferase (n-C14:1) | 2-Acyl-sn-glycero-3-phosphoethanolamine (n-C14:1) + ATP + Tetradecenoate (n-C14:1) -> AMP + Phosphatidylethanolamine (ditetradec-7-enoyl, n-C14:1) + Diphosphate | cytosol | - | WP_015151036.1 | -
2AGPGAT141: 2-acyl-glycerophospho-glycerol acyltransferase (n-C14:1) | 2-Acyl-sn-glycero-3-phosphoglycerol (n-C14:1) + ATP + Tetradecenoate (n-C14:1) -> AMP + Phosphatidylglycerol (ditetradec-7-enoyl, n-C14:1) + Diphosphate | cytosol | - | WP_015151036.1 | -
ACPPAT160: Acyl-(acyl carrier protein):phosphate acyltransferase (C16:0) | H+ + Palmitoyl-ACP (n-C16:0ACP) + Phosphate -> Acyl carrier protein + Hexadecanoyl-phosphate (n-C16:0) | cytosol | - | WP_015151012.1 | -
APH160: Acylphosphatase (C16:0) | H2O + Hexadecanoyl-phosphate (n-C16:0) -> 2 H+ + Hexadecanoate (n-C16:0) + Phosphate | cytosol | - | WP_015151521.1 | -
2AGPEAT160: 2-acyl-glycerophospho-ethanolamine acyltransferase (n-C16:0) | 2-Acyl-sn-glycero-3-phosphoethanolamine (n-C16:0) + ATP + Hexadecanoate (n-C16:0) -> AMP + Phosphatidylethanolamine (dihexadecanoyl, n-C16:0) + Diphosphate | cytosol | 2.3.1.40 | WP_015151036.1 | -
ACPPAT161: Acyl-(acyl carrier protein):phosphate acyltransferase (C16:1) | H+ + Cis-hexadec-9-enoyl-[acyl-carrier protein] (n-C16:1) + Phosphate -> Acyl carrier protein + Hexadecanoyl-phosphate (n-C16:1) | cytosol | - | WP_015151012.1 | -
APH161: Acylphosphatase (C16:1) | H2O + Hexadecanoyl-phosphate (n-C16:1) -> 2 H+ + Hexadecenoate (n-C16:1) + Phosphate | cytosol | - | WP_015151521.1 | -
2AGPEAT161: 2-acyl-glycerophospho-ethanolamine acyltransferase (n-C16:1) | 2-Acyl-sn-glycero-3-phosphoethanolamine (n-C16:1) + ATP + Hexadecenoate (n-C16:1) -> AMP + Phosphatidylethanolamine (dihexadec-9enoyl, n-C16:1) + Diphosphate | cytosol | - | WP_015151036.1 | -
2AGPGAT161: 2-acyl-glycerophospho-glycerol acyltransferase (n-C16:1) | 2-Acyl-sn-glycero-3-phosphoglycerol (n-C16:1) + ATP + Hexadecenoate (n-C16:1) -> AMP + Phosphatidylglycerol (dihexadec-9-enoyl, n-C16:1) + Diphosphate | cytosol | - | WP_015151036.1 | -
ACPPAT180: Acyl-(acyl carrier protein):phosphate acyltransferase (C18:0) | H+ + Octadecanoyl-ACP (n-C18:0ACP) + Phosphate -> Acyl carrier protein + Octadecanoyl-phosphate (n-C18:0) | cytosol | - | WP_015151012.1 | -
APH180: Acylphosphatase (C18:0) | H2O + Octadecanoyl-phosphate (n-C18:0) -> 2 H+ + Octadecanoate (n-C18:0) + Phosphate | cytosol | - | WP_015151521.1 | -
2AGPEAT180: 2-acyl-glycerophospho-ethanolamine acyltransferase (n-C18:0) | 2-Acyl-sn-glycero-3-phosphoethanolamine (n-C18:0) + ATP + Octadecanoate (n-C18:0) -> AMP + Phosphatidylethanolamine (dioctadecanoyl, n-C18:0) + Diphosphate | cytosol | 2.3.1.40 | WP_015151036.1 | -
ACPPAT181: Acyl-(acyl carrier protein):phosphate acyltransferase (C18:1) | H+ + Cis-octadec-11-enoyl-[acyl-carrier protein] (n-C18:1) + Phosphate -> Acyl carrier protein + Octadecanoyl-phosphate (n-C18:1) | cytosol | - | WP_015151012.1 | -
APH181: Acylphosphatase (C18:1) | H2O + Octadecanoyl-phosphate (n-C18:1) -> 2 H+ + Octadecenoate (n-C18:1) + Phosphate | cytosol | - | WP_015151521.1 | -
2AGPEAT181: 2-acyl-glycerophospho-ethanolamine acyltransferase (n-C18:1) | 2-Acyl-sn-glycero-3-phosphoethanolamine (n-C18:1) + ATP + Octadecenoate (n-C18:1) -> AMP + Phosphatidylethanolamine (dioctadec-11-enoyl, n-C18:1) + Diphosphate | cytosol | - | WP_015151036.1 | -
DAGK120: Diacylglycerol kinase (n-C12:0) | 1,2-Diacyl-sn-glycerol (didodecanoyl, n-C12:0) + ATP -> ADP + H+ + 1,2-didodecanoyl-sn-glycerol 3-phosphate | cytosol | - | WP_044196945.1 | -
DASYN120: CDP-diacylglycerol synthetase (n-C12:0) | CTP + H+ + 1,2-didodecanoyl-sn-glycerol 3-phosphate -> CDP-1,2-didodecanoylglycerol + Diphosphate | cytosol | 2.7.7.41 | - | -
PGSA120: Phosphatidylglycerol synthase (n-C12:0) | CDP-1,2-didodecanoylglycerol + Glycerol 3-phosphate -> CMP + H+ + Phosphatidylglycerophosphate (didodecanoyl, n-C12:0) | cytosol | 2.7.8.5 | - | -
PGPP120: Phosphatidylglycerol phosphate phosphatase (n-C14:0) | H2O + Phosphatidylglycerophosphate (didodecanoyl, n-C12:0) -> Phosphatidylglycerol (didodecanoyl, n-C12:0) + Phosphate | cytosol | 3.1.3.27 | - | -
DAGK140: Diacylglycerol kinase (n-C14:0) | 1,2-Diacyl-sn-glycerol (ditetradecanoyl, n-C14:0) + ATP -> ADP + H+ + 1,2-ditetradecanoyl-sn-glycerol 3-phosphate | cytosol | - | WP_044196945.1 | -
DAGK161: Diacylglycerol kinase (n-C16:1) | 1,2-Diacyl-sn-glycerol (dihexadec-9-enoyl, n-C16:1) + ATP -> ADP + H+ + 1,2-dihexadec-9-enoyl-sn-glycerol 3-phosphate | cytosol | - | WP_044196945.1 | -
DASYN161: CDP-diacylglycerol synthetase (n-C16:1) | CTP + H+ + 1,2-dihexadec-9-enoyl-sn-glycerol 3-phosphate -> CDP-1,2-dihexadec-9-enoylglycerol + Diphosphate | cytosol | 2.7.7.41 | WP_015146683.1 | -
PGSA161: Phosphatidylglycerol synthase (n-C16:1) | CDP-1,2-dihexadec-9-enoylglycerol + Glycerol 3-phosphate -> CMP + H+ + Phosphatidylglycerophosphate (dihexadec-9-enoyl, n-C16:1) | cytosol | 2.7.8.5 | WP_015147834.1 | -
DAGK180: Diacylglycerol kinase (n-C18:0) | 1,2-Diacyl-sn-glycerol (dioctadecanoyl, n-C18:0) + ATP -> ADP + H+ + 1,2-dioctadecanoyl-sn-glycerol 3-phosphate | cytosol | - | WP_044196945.1 | -
DASYN180: CDP-diacylglycerol synthetase (n-C18:0) | CTP + H+ + 1,2-dioctadecanoyl-sn-glycerol 3-phosphate -> CDP-1,2-dioctadecanoylglycerol + Diphosphate | cytosol | 2.7.7.41 | WP_015146683.1 | -
PGSA180: Phosphatidylglycerol synthase (n-C18:0) | CDP-1,2-dioctadecanoylglycerol + Glycerol 3-phosphate -> CMP + H+ + Phosphatidylglycerophosphate (dioctadecanoyl, n-C18:0) | cytosol | 2.7.8.5 | WP_015147834.1 | -
PGPP180: Phosphatidylglycerol phosphate phosphatase (n-C18:0) | H2O + Phosphatidylglycerophosphate (dioctadecanoyl, n-C18:0) -> Phosphatidylglycerol (dioctadecanoyl, n-C18:0) + Phosphate | cytosol | 3.1.3.27 | - | -
DAGK181: Diacylglycerol kinase (n-C18:1) | 1,2-Diacyl-sn-glycerol (dioctadec-11-enoyl, n-C18:1) + ATP -> ADP + H+ + 1,2-dioctadec-11-enoyl-sn-glycerol 3-phosphate | cytosol | - | WP_044196945.1 | -
DASYN181: CDP-diacylglycerol synthetase (n-C18:1) | CTP + H+ + 1,2-dioctadec-11-enoyl-sn-glycerol 3-phosphate -> CDP-1,2-dioctadec-11-enoylglycerol + Diphosphate | cytosol | 2.7.7.41 | WP_015146683.1 | -
PGSA181: Phosphatidylglycerol synthase (n-C18:1) | CDP-1,2-dioctadec-11-enoylglycerol + Glycerol 3-phosphate -> CMP + H+ + Phosphatidylglycerophosphate (dioctadec-11-enoyl, n-C18:1) | cytosol | 2.7.8.5 | WP_015147834.1 | -
PGPP181: Phosphatidylglycerol phosphate phosphatase (n-C18:1) | H2O + Phosphatidylglycerophosphate (dioctadec-11-enoyl, n-C18:1) -> Phosphatidylglycerol (dioctadec-11-enoyl, n-C18:1) + Phosphate | cytosol | 3.1.3.27 | - | -
GPDDA2: Glycerophosphodiester phosphodiesterase (Glycerophosphoethanolamine) | Sn-Glycero-3-phosphoethanolamine + H2O -> Ethanolamine + Glycerol 3-phosphate + H+ | cytosol | 3.1.4.46 | WP_015147110.1 | -
G3PAT160: Glycerol-3-phosphate acyltransferase (C16:0) | Glycerol 3-phosphate + Palmitoyl-ACP (n-C16:0ACP) -> 1-hexadecanoyl-sn-glycerol 3-phosphate + Acyl carrier protein | cytosol | 2.3.1.15 | WP_015146462.1 or WP_015150717.1 | -
AGPAT160: 1-hexadecanoyl-sn-glycerol 3-phosphate O-acyltransferase (n-C16:0) | 1-hexadecanoyl-sn-glycerol 3-phosphate + Palmitoyl-ACP (n-C16:0ACP) -> Acyl carrier protein + 1,2-dihexadecanoyl-sn-glycerol 3-phosphate | cytosol | 2.3.1.51 | WP_015151015.1 | -
DASYN160: CDP-diacylglycerol synthetase (n-C16:0) | CTP + H+ + 1,2-dihexadecanoyl-sn-glycerol 3-phosphate -> CDP-1,2-dihexadecanoylglycerol + Diphosphate | cytosol | 2.7.7.41 | WP_015146683.1 | -
PGSA160: Phosphatidylglycerol synthase (n-C16:0) | CDP-1,2-dihexadecanoylglycerol + Glycerol 3-phosphate -> CMP + H+ + Phosphatidylglycerophosphate (dihexadecanoyl, n-C16:0) | cytosol | 2.7.8.5 | WP_015147834.1 | -
PGPP160: Phosphatidylglycerol phosphate phosphatase (n-C16:0) | H2O + Phosphatidylglycerophosphate (dihexadecanoyl, n-C16:0) -> Phosphatidylglycerol (dihexadecanoyl, n-C16:0) + Phosphate | cytosol | 3.1.3.27 | - | -
G3PAT161: Glycerol-3-phosphate acyltransferase (C16:1) | Glycerol 3-phosphate + Cis-hexadec-9-enoyl-[acyl-carrier protein] (n-C16:1) -> 1-hexadec-9-enoyl-sn-glycerol 3-phosphate + Acyl carrier protein | cytosol | 2.3.1.15 | WP_015146462.1 or WP_015150717.1 | -
AGPAT161: 1-hexadec-7-enoyl-sn-glycerol 3-phosphate O-acyltransferase (n-C16:1) | 1-hexadec-9-enoyl-sn-glycerol 3-phosphate + Cis-hexadec-9-enoyl-[acyl-carrier protein] (n-C16:1) -> Acyl carrier protein + 1,2-dihexadec-9-enoyl-sn-glycerol 3-phosphate | cytosol | 2.3.1.51 | WP_015151015.1 | -
G3PAT180: Glycerol-3-phosphate acyltransferase (C18:0) | Glycerol 3-phosphate + Octadecanoyl-ACP (n-C18:0ACP) -> 1-octadecanoyl-sn-glycerol 3-phosphate + Acyl carrier protein | cytosol | 2.3.1.15 | WP_015146462.1 or WP_015150717.1 | -
AGPAT180: 1-octadecanoyl-sn-glycerol 3-phosphate O-acyltransferase (n-C18:0) | 1-octadecanoyl-sn-glycerol 3-phosphate + Octadecanoyl-ACP (n-C18:0ACP) -> Acyl carrier protein + 1,2-dioctadecanoyl-sn-glycerol 3-phosphate | cytosol | 2.3.1.51 | WP_015151015.1 | -
G3PAT181: Glycerol-3-phosphate acyltransferase (C18:1) | Glycerol 3-phosphate + Cis-octadec-11-enoyl-[acyl-carrier protein] (n-C18:1) -> 1-octadec-11-enoyl-sn-glycerol 3-phosphate + Acyl carrier protein | cytosol | 2.3.1.15 | WP_015146462.1 or WP_015150717.1 | -
AGPAT181: 1-octadec-7-enoyl-sn-glycerol 3-phosphate O-acyltransferase (n-C18:1) | 1-octadec-11-enoyl-sn-glycerol 3-phosphate + Cis-octadec-11-enoyl-[acyl-carrier protein] (n-C18:1) -> Acyl carrier protein + 1,2-dioctadec-11-enoyl-sn-glycerol 3-phosphate | cytosol | 2.3.1.51 | WP_015151015.1 | -
G3PD1: Glycerol-3-phosphate dehydrogenase (NAD) | Glycerol 3-phosphate + NAD+ <-> Dihydroxyacetone phosphate + H+ + NADH | cytosol | 1.1.1.94 | WP_015150143.1 | -
GPDDA4: Glycerophosphodiester phosphodiesterase (Glycerophosphoglycerol) | Glycerophosphoglycerol + H2O -> Glycerol + Glycerol 3-phosphate + H+ | cytosol | 3.1.4.46 | WP_015147110.1 | -
PAPA140pp: Phosphatidate phosphatase (periplasmic, n-C14:0) | H2O + 1,2-ditetradecanoyl-sn-glycerol 3-phosphate -> 1,2-Diacyl-sn-glycerol (ditetradecanoyl, n-C14:0) + Phosphate | periplasm | - | - | -
PGPP120pp: Phosphatidylglycerol phosphate phosphatase (periplasm, n-C14:0) | H2O + Phosphatidylglycerophosphate (didodecanoyl, n-C12:0) -> Phosphatidylglycerol (didodecanoyl, n-C12:0) + Phosphate | periplasm | 3.1.3.27 | - | -
CLPNS120pp: Cardiolipin synthase (periplasmic, n-C12:0) | 2 Phosphatidylglycerol (didodecanoyl, n-C12:0) <-> Cardiolipin (tetradodecanoyl, n-C12:0) + Glycerol | periplasm | - | WP_015151167.1 or WP_015151432.1 | -
CLPNH120pp: Cardiolipin hydrolase (periplasm, n-C12:0) | Cardiolipin (tetradodecanoyl, n-C12:0) + H2O -> H+ + 1,2-didodecanoyl-sn-glycerol 3-phosphate + Phosphatidylglycerol (didodecanoyl, n-C12:0) | periplasm | - | - | -
PAPA120pp: Phosphatidate phosphatase (periplasmic, n-C12:0) | H2O + 1,2-didodecanoyl-sn-glycerol 3-phosphate -> 1,2-Diacyl-sn-glycerol (didodecanoyl, n-C12:0) + Phosphate | periplasm | - | - | -
CLPNS160pp: Cardiolipin synthase (periplasmic, n-C16:0) | 2 Phosphatidylglycerol (dihexadecanoyl, n-C16:0) <-> Cardiolipin (tetrahexadecanoyl, n-C16:0) + Glycerol | periplasm | - | WP_015151167.1 or WP_015151432.1 | -
CLPNH160pp: Cardiolipin hydrolase (periplasm, n-C16:0) | Cardiolipin (tetrahexadecanoyl, n-C16:0) + H2O -> H+ + 1,2-dihexadecanoyl-sn-glycerol 3-phosphate + Phosphatidylglycerol (dihexadecanoyl, n-C16:0) | periplasm | - | - | -
PLIPA2A160pp: Phospholipase A2 (phosphatidate, n-C16:0) (periplasm) | H2O + 1,2-dihexadecanoyl-sn-glycerol 3-phosphate -> 1-hexadecanoyl-sn-glycerol 3-phosphate + H+ + Hexadecanoate (n-C16:0) | periplasm | 3.1.1.4 | - | -
LPLIPAL1A160pp: Lysophospholipase L1 (2-acylglycerophosphotidate, n-C16:0) (periplasm) | 1-hexadecanoyl-sn-glycerol 3-phosphate + H2O -> Glycerol 3-phosphate + H+ + Hexadecanoate (n-C16:0) | periplasm | 3.1.1.5 | WP_015150932.1 | -
PLIPA2G160pp: Phospholipase A2 (phosphatidylglycerol, n-C16:0) (periplasm) | H2O + Phosphatidylglycerol (dihexadecanoyl, n-C16:0) -> 1-Acyl-sn-glycero-3-phosphoglycerol (n-C16:0) + H+ + Hexadecanoate (n-C16:0) | periplasm | - | - | -
LPLIPAL1G160pp: Lysophospholipase L1 (2-acylglycerophosphoglycerol, n-C16:0) (periplasm) | 1-Acyl-sn-glycero-3-phosphoglycerol (n-C16:0) + H2O -> Glycerophosphoglycerol + H+ + Hexadecanoate (n-C16:0) | periplasm | - | WP_015150932.1 | -
CLPNS161pp: Cardiolipin synthase (periplasmic, n-C16:1) | 2 Phosphatidylglycerol (dihexadec-9-enoyl, n-C16:1) <-> Cardiolipin (tetrahexadec-9-enoyl, n-C16:1) + Glycerol | periplasm | - | WP_015151167.1 or WP_015151432.1 | -
CLPNH161pp: Cardiolipin hydrolase (periplasm, n-C16:1) | Cardiolipin (tetrahexadec-9-enoyl, n-C16:1) + H2O -> H+ + 1,2-dihexadec-9-enoyl-sn-glycerol 3-phosphate + Phosphatidylglycerol (dihexadec-9-enoyl, n-C16:1) | periplasm | - | - | -
PAPA161pp: Phosphatidate phosphatase (periplasmic, n-C16:1) | H2O + 1,2-dihexadec-9-enoyl-sn-glycerol 3-phosphate -> 1,2-Diacyl-sn-glycerol (dihexadec-9-enoyl, n-C16:1) + Phosphate | periplasm | - | - | -
PLIPA2A161pp: Phospholipase A2 (phosphatidate, n-C16:1) (periplasm) | H2O + 1,2-dihexadec-9-enoyl-sn-glycerol 3-phosphate -> 1-hexadec-9-enoyl-sn-glycerol 3-phosphate + H+ + Hexadecenoate (n-C16:1) | periplasm | - | - | -
LPLIPAL1A161pp: Lysophospholipase L1 (2-acylglycerophosphotidate, n-C16:1) (periplasm) | 1-hexadec-9-enoyl-sn-glycerol 3-phosphate + H2O -> Glycerol 3-phosphate + H+ + Hexadecenoate (n-C16:1) | periplasm | - | WP_015150932.1 | -
PLIPA1G161pp: Phospholipase A1 (phosphatidylglycerol, n-C16:1) (periplasm) | H2O + Phosphatidylglycerol (dihexadec-9-enoyl, n-C16:1) -> 2-Acyl-sn-glycero-3-phosphoglycerol (n-C16:1) + H+ + Hexadecenoate (n-C16:1) | periplasm | - | - | -
CLPNS180pp: Cardiolipin synthase (periplasmic, n-C18:0) | 2 Phosphatidylglycerol (dioctadecanoyl, n-C18:0) <-> Cardiolipin (tetraoctadecanoyl, n-C18:0) + Glycerol | periplasm | - | WP_015151167.1 or WP_015151432.1 | -
CLPNH180pp: Cardiolipin hydrolase (periplasm, n-C18:0) | Cardiolipin (tetraoctadecanoyl, n-C18:0) + H2O -> H+ + 1,2-dioctadecanoyl-sn-glycerol 3-phosphate + Phosphatidylglycerol (dioctadecanoyl, n-C18:0) | periplasm | - | - | -
PAPA180pp: Phosphatidate phosphatase (periplasmic, n-C18:0) | H2O + 1,2-dioctadecanoyl-sn-glycerol 3-phosphate -> 1,2-Diacyl-sn-glycerol (dioctadecanoyl, n-C18:0) + Phosphate | periplasm | - | - | -
PLIPA2A180pp: Phospholipase A2 (phosphatidate, n-C18:0) (periplasm) | H2O + 1,2-dioctadecanoyl-sn-glycerol 3-phosphate -> 1-octadecanoyl-sn-glycerol 3-phosphate + H+ + Octadecanoate (n-C18:0) | periplasm | 3.1.1.4 | - | -
LPLIPAL1A180pp: Lysophospholipase L1 (2-acylglycerophosphotidate, n-C18:0) (periplasm) | 1-octadecanoyl-sn-glycerol 3-phosphate + H2O -> Glycerol 3-phosphate + H+ + Octadecanoate (n-C18:0) | periplasm | 3.1.1.5 | WP_015150932.1 | -
CLPNS181pp: Cardiolipin synthase (periplasmic, n-C18:1) | 2 Phosphatidylglycerol (dioctadec-11-enoyl, n-C18:1) <-> Cardiolipin (tetraoctadec-11-enoyl, n-C18:1) + Glycerol | periplasm | - | WP_015151167.1 or WP_015151432.1 | -
CLPNH181pp: Cardiolipin hydrolase (periplasm, n-C18:1) | Cardiolipin (tetraoctadec-11-enoyl, n-C18:1) + H2O -> H+ + 1,2-dioctadec-11-enoyl-sn-glycerol 3-phosphate + Phosphatidylglycerol (dioctadec-11-enoyl, n-C18:1) | periplasm | - | - | -
PAPA181pp: Phosphatidate phosphatase (periplasmic, n-C18:1) | H2O + 1,2-dioctadec-11-enoyl-sn-glycerol 3-phosphate -> 1,2-Diacyl-sn-glycerol (dioctadec-11-enoyl, n-C18:1) + Phosphate | periplasm | - | - | -
PLIPA2A181pp: Phospholipase A2 (phosphatidate, n-C18:1) (periplasm) | H2O + 1,2-dioctadec-11-enoyl-sn-glycerol 3-phosphate -> 1-octadec-11-enoyl-sn-glycerol 3-phosphate + H+ + Octadecenoate (n-C18:1) | periplasm | - | - | -
LPLIPAL1A181pp: Lysophospholipase L1 (2-acylglycerophosphotidate, n-C18:1) (periplasm) | 1-octadec-11-enoyl-sn-glycerol 3-phosphate + H2O -> Glycerol 3-phosphate + H+ + Octadecenoate (n-C18:1) | periplasm | - | WP_015150932.1 | -
PGPP160pp: Phosphatidylglycerol phosphate phosphatase (periplasm, n-C16:0) | H2O + Phosphatidylglycerophosphate (dihexadecanoyl, n-C16:0) -> Phosphatidylglycerol (dihexadecanoyl, n-C16:0) + Phosphate | periplasm | 3.1.3.27 | - | -
PGPP161pp: Phosphatidylglycerol phosphate phosphatase (periplasm, n-C16:1) | H2O + Phosphatidylglycerophosphate (dihexadec-9-enoyl, n-C16:1) -> Phosphatidylglycerol (dihexadec-9-enoyl, n-C16:1) + Phosphate | periplasm | 3.1.3.27 | - | -
PGPP180pp: Phosphatidylglycerol phosphate phosphatase (periplasm, n-C18:0) | H2O + Phosphatidylglycerophosphate (dioctadecanoyl, n-C18:0) -> Phosphatidylglycerol (dioctadecanoyl, n-C18:0) + Phosphate | periplasm | 3.1.3.27 | - | -
PGPP181pp: Phosphatidylglycerol phosphate phosphatase (periplasm, n-C18:1) | H2O + Phosphatidylglycerophosphate (dioctadec-11-enoyl, n-C18:1) -> Phosphatidylglycerol (dioctadec-11-enoyl, n-C18:1) + Phosphate | periplasm | 3.1.3.27 | - | -
PLIPA1E120pp: Phospholipase A1 (phosphatidylethanolamine, n-C12:0) (periplasm) | H2O + Phosphatidylethanolamine (didodecanoyl, n-C12:0) -> 2-Acyl-sn-glycero-3-phosphoethanolamine (n-C12:0) + Dodecanoate (n-C12:0) + H+ | periplasm | - | - | -
PLIPA1E140pp: Phospholipase A1 (phosphatidylethanolamine, n-C14:0) (periplasm) | H2O + Phosphatidylethanolamine (ditetradecanoyl, n-C14:0) -> 2-Acyl-sn-glycero-3-phosphoethanolamine (n-C14:0) + H+ + Tetradecanoate (n-C14:0) | periplasm | - | - | -
PLIPA1E141pp: Phospholipase A1 (phosphatidylethanolamine, n-C14:1) (periplasm) | H2O + Phosphatidylethanolamine (ditetradec-7-enoyl, n-C14:1) -> 2-Acyl-sn-glycero-3-phosphoethanolamine (n-C14:1) + H+ + Tetradecenoate (n-C14:1) | periplasm | - | - | -
PLIPA1E160pp: Phospholipase A1 (phosphatidylethanolamine, n-C16:0) (periplasm) | H2O + Phosphatidylethanolamine (dihexadecanoyl, n-C16:0) -> 2-Acyl-sn-glycero-3-phosphoethanolamine (n-C16:0) + H+ + Hexadecanoate (n-C16:0) | periplasm | 3.1.1.32 | - | -
PLIPA1E161pp: Phospholipase A1 (phosphatidylethanolamine, n-C16:1) (periplasm) | H2O + Phosphatidylethanolamine (dihexadec-9enoyl, n-C16:1) -> 2-Acyl-sn-glycero-3-phosphoethanolamine (n-C16:1) + H+ + Hexadecenoate (n-C16:1) | periplasm | - | - | -
PLIPA1E180pp: Phospholipase A1 (phosphatidylethanolamine, n-C18:0) (periplasm) | H2O + Phosphatidylethanolamine (dioctadecanoyl, n-C18:0) -> 2-Acyl-sn-glycero-3-phosphoethanolamine (n-C18:0) + H+ + Octadecanoate (n-C18:0) | periplasm | 3.1.1.32 | - | -
PLIPA1E181pp: Phospholipase A1 (phosphatidylethanolamine, n-C18:1) (periplasm) | H2O + Phosphatidylethanolamine (dioctadec-11-enoyl, n-C18:1) -> 2-Acyl-sn-glycero-3-phosphoethanolamine (n-C18:1) + H+ + Octadecenoate (n-C18:1) | periplasm | - | - | -
PLIPA1G140pp: Phospholipase A1 (phosphatidylglycerol, n-C14:0) (periplasm) | H2O + Phosphatidylglycerol (ditetradecanoyl, n-C14:0) -> 2-Acyl-sn-glycero-3-phosphoglycerol (n-C14:0) + H+ + Tetradecanoate (n-C14:0) | periplasm | - | - | -
PLIPA1G141pp: Phospholipase A1 (phosphatidylglycerol, n-C14:1) (periplasm) | H2O + Phosphatidylglycerol (ditetradec-7-enoyl, n-C14:1) -> 2-Acyl-sn-glycero-3-phosphoglycerol (n-C14:1) + H+ + Tetradecenoate (n-C14:1) | periplasm | - | - | -

Genes: WP_015151036.1, WP_015151012.1, WP_015151015.1, WP_015151521.1, WP_015151167.1, WP_015151432.1, WP_044196945.1, WP_015146683.1, WP_015146462.1, WP_015150717.1, WP_015150143.1, WP_015147110.1, WP_015150932.1, WP_015147834.1